Phytohormone action > signalling peptides > CRP (cysteine-rich-peptide) category > STIG1-peptide activity
Quercus lobata, MapMan bin assignment (PLAZA 5.0)

Identifier: 11.10.2.2
Parent bin: Phytohormone action > signalling peptides > CRP (cysteine-rich-peptide) category
Child terms with annotated genes: Phytohormone action > signalling peptides > CRP (cysteine-rich-peptide) category > STIG1-peptide activity > STIG1/GRI-precursor polypeptide (8)

Phytohormone action > signalling peptides > CRP (cysteine-rich-peptide) category > STIG1-peptide activity > STIG1/GRI-precursor polypeptide (8):
LOC115955368, QL12p029974, QL05p072420, QL05p072342, QL08p007021, QL05p072432, QL05p072457, QL12p029986
